Multi-process regulation > Rop-GTPase regulatory system > ROP GTPase effector activities
Cardamine hirsuta, MapMan bin assignment (PLAZA 5.0)

Identifier: 27.4.5
Parent bin: Multi-process regulation > Rop-GTPase regulatory system
Child terms with annotated genes: Multi-process regulation > Rop-GTPase regulatory system > ROP GTPase effector activities > GTPase effector (RIP) (5); Multi-process regulation > Rop-GTPase regulatory system > ROP GTPase effector activities > GTPase effector (RIC) (11); Multi-process regulation > Rop-GTPase regulatory system > ROP GTPase effector activities > GTPase effector (BDR) (9)

Multi-process regulation > Rop-GTPase regulatory system > ROP GTPase effector activities > GTPase effector (RIP) (5):
CARHR131590, CARHR273890, CARHR017680, CARHR163220, CARHR071950

Multi-process regulation > Rop-GTPase regulatory system > ROP GTPase effector activities > GTPase effector (RIC) (11):
CARHR003330, CARHR003800, CARHR026960, CARHR050540, CARHR099350, CARHR110980, CARHR127470, CARHR196740, CARHR228480, CARHR236340, CARHR252630

Multi-process regulation > Rop-GTPase regulatory system > ROP GTPase effector activities > GTPase effector (BDR) (9):
- CARHR027180
- CARHR039890
- CARHR068490
- CARHR073080
- CARHR094960
- CARHR165820
- CARHR206590
- CARHR207410
- CARHR280980
